A KEGG organism pathway
Organism: Streptomyces roseirectus (Prokaryotes > Bacteria > Actinomycetota > Streptomyces)
Projected from a reference pathway through KEGG orthologs, so not all of it need apply to this organism.

[Reaction sequence 1 (genes listed for only part of it)]
1. L-Aspartate 4-semialdehyde => 2-Amino-4,5-dihydroxy-6-oxo-7-(phosphooxy)heptanoate. 2-Amino-4,5-dihydroxy-6-oxo-7-(phosphooxy)heptanoate <=> Glycerone phosphate + L-Aspartate 4-semialdehyde (R10673, EC 4.1.2.56). Catalysed by 2-amino-4,5-dihydroxy-6-oxo-7-(phosphooxy)heptanoate synthase: IAG44_38350.
2. 2-Amino-4,5-dihydroxy-6-oxo-7-(phosphooxy)heptanoate => 3-Amino-4-hydroxybenzoate. 2-Amino-4,5-dihydroxy-6-oxo-7-(phosphooxy)heptanoate <=> 3-Amino-4-hydroxybenzoate + Orthophosphate + 2 H2O (R10469, EC 4.1.99.20). Catalysed by 3-amino-4-hydroxybenzoic acid synthase: IAG44_38355.
3. 3-Amino-4-hydroxybenzoate => Grixazone B. Reaction R10720. No gene is listed for this step.

[Further reactions]
* O-Phospho-L-serine => N-[(2S)-2-Amino-2-carboxyethyl]-L-glutamate. O-Phospho-L-serine + L-Glutamate <=> N-[(2S)-2-Amino-2-carboxyethyl]-L-glutamate + Orthophosphate (R11705, EC 2.5.1.140). Catalysed by N-(2-amino-2-carboxyethyl)-L-glutamate synthase: sbnA (IAG44_40615).

Name of this pathway: Biosynthesis of various other secondary metabolites - Streptomyces roseirectus
KEGG pathway sroi00997
Class: Metabolism > Biosynthesis of other secondary metabolites
